A KEGG organism pathway
Organism: Candidatus Nanopelagicus hibericus (Prokaryotes > Bacteria > Actinomycetota > Nanopelagicus)
The steps and any description are KEGG's general ones. This genome's genes are matched to them by orthology.
Only part of this genome's gene assignments is listed here.

Genes
  B1s21160_00055: molecular chaperone DnaK [K04043]
  B1s21160_00860: chaperonin GroEL [K04077; EC 5.6.1.7]
  B1s21160_05495: chaperonin GroEL [K04077; EC 5.6.1.7]

This pathway is Integrated stress response (ISR) signaling pathway - Candidatus Nanopelagicus hibericus.
KEGG pathway nhi04156
Class: Cellular Processes > Cell growth and death
